# Nonribosomal peptide structures - Bacillus velezensis YAU B9601-Y2
KEGG pathway bqy01054
Organism: Bacillus velezensis YAU B9601-Y2 (Prokaryotes > Bacteria > Bacilli > Bacillus)
The steps and any description are KEGG's general ones. This genome's genes are matched to them by orthology.
Class: Metabolism > Metabolism of terpenoids and polyketides

Genes
  srfAA (MUS_0329): surfactin synthetase A [K15654]
  srfAC (MUS_0330): surfactin synthetase C [K15656]
  bmyA (MUS_2170): putative peptide synthetase protein [K15661]
  bmyB (MUS_2169): linear gramicidin synthetase subunit D [K15662]
  bmyC (MUS_2168): linear gramicidin synthetase subunit D [K15663]
  fenC (MUS_2202): non-ribosomal peptide synthase [K15666]
  fenD (MUS_2198): non-ribosomal peptide synthase [K15667]
  fenE (MUS_2197): non-ribosomal peptide synthase [K15668]
  fenB (MUS_2205): non-ribosomal peptide synthase [K15665]
